Organism: Agrobacterium albertimagni AOL15. Proteins placed by automatic annotation (unreviewed entries).

Sub-pathway: glycine from L-serine
Step 1 of 1: glycine hydroxymethyltransferase (EC 2.1.2.1). Genes: glyA (QWE_17568, K2Q3W9)
  (6R)-5,10-methylene-5,6,7,8-tetrahydrofolate + glycine + H2O = (6S)-5,6,7,8-tetrahydrofolate + L-serine [RHEA:15481]

Pathway: glycine biosynthesis (amino-acid biosynthesis) in Agrobacterium albertimagni AOL15.
